Methionine biosynthesis in Mangrovivirga cuniculi R1DC9

Genome GCF_005166025.1 (Bacteroidota); 6 of 10 orthologous groups present.

- ThrA, Homoserine dehydrogenase (COG0460; EC 1.1.1.3): DCC35_RS15090 (WP_137091591.1, 818 aa), DCC35_RS19805 (WP_175402880.1, 179 aa), DCC35_RS19810 (WP_137092446.1, 955 aa)
- MetC, Cystathionine gamma-synthase (COG0626; EC 2.5.1.48): DCC35_RS02035 (WP_137089220.1, 413 aa), DCC35_RS03285 (WP_137089448.1, 378 aa), DCC35_RS15840 (WP_137091728.1, 614 aa), DCC35_RS16610 (WP_137091868.1, 381 aa)
- MET2, Homoserine O-acetyltransferase (COG2021; EC 2.3.1.31): DCC35_RS19810 (WP_137092446.1, 955 aa)
- MetH1, Methionine synthase I (cobalamin-dependent), methyltransferase domain (COG0646; EC 2.1.1.13): DCC35_RS08925 (WP_246070193.1, 335 aa)
- MetH2, Methionine synthase I, cobalamin-binding domain (COG1410; EC 2.1.1.13): DCC35_RS08930 (WP_137090455.1, 903 aa)
- MetK, S-adenosylmethionine synthetase (COG0192; EC 2.5.1.6): DCC35_RS00810 (WP_137088989.1, 417 aa)
Not found in this genome: MetA (COG1897), MET17 (COG2873), MetE (COG0620), MetK2 (COG1812)
